Galactose metabolism - Pseudomonas viridinivis
KEGG pathway pvii00052
Organism: Pseudomonas viridinivis (Prokaryotes > Bacteria > other Gammaproteobacteria > Pseudomonas)
Genes are placed on KEGG's reference pathway by orthology. The organism may not use every step.
Only part of this genome's gene assignments is listed here.
Class: Metabolism > Carbohydrate metabolism

Reactions
- D-Galactonate => 2-Dehydro-3-deoxy-D-galactonate. D-Galactonate <=> 2-Dehydro-3-deoxy-D-galactonate + H2O (R03033, EC 4.2.1.6). Catalysed by galactonate dehydratase: dgoD (AABC73_18985).
- D-Glucose 1-phosphate <=> alpha-D-Glucose 6-phosphate (R00959, EC 5.4.2.2). Catalysed by phosphoglucomutase: pgm (AABC73_15305).
